Glycine, serine and threonine metabolism - Penaeus japonicus (kuruma prawn)
KEGG pathway pja00260
Organism: Penaeus japonicus (kuruma prawn) (Eukaryotes > Animals > other Arthropods > Crustaceans)
Derived from the reference map by orthology, which does not show that the pathway is active here.
Class: Metabolism > Amino acid metabolism

[Serine biosynthesis, glycerate-3P => serine (module M00020, complete in this genome)]
(1) 3-Phospho-D-glycerate <=> 3-Phosphonooxypyruvate. 3-Phospho-D-glycerate + NAD+ <=> 3-Phosphonooxypyruvate + NADH + H+ (R01513, EC 1.1.1.95). Catalysed by D-3-phosphoglycerate dehydrogenase / 2-oxoglutarate reductase: 122249407.
(2) 3-Phosphonooxypyruvate <=> O-Phospho-L-serine. O-Phospho-L-serine + 2-Oxoglutarate <=> 3-Phosphonooxypyruvate + L-Glutamate (R04173, EC 2.6.1.52). Catalysed by phosphoserine aminotransferase: 122266197.
(3) O-Phospho-L-serine => L-Serine. O-Phospho-L-serine + H2O <=> L-Serine + Orthophosphate (R00582, EC 3.1.3.3). Catalysed by phosphoserine phosphatase: aay (122266931).

[Glycine cleavage system (module M00621, complete in this genome)]
(1) Glycine + Lipoylprotein <=> [Protein]-S8-aminomethyldihydrolipoyllysine + CO2 (R03425, EC 1.4.4.2). Catalysed by glycine cleavage system P protein (glycine dehydrogenase): 122248491, 122260382.
(2) [Protein]-S8-aminomethyldihydrolipoyllysine + Tetrahydrofolate <=> Dihydrolipoylprotein + 5,10-Methylenetetrahydrofolate + Ammonia (R04125, EC 2.1.2.10). Catalysed by glycine cleavage system T protein (aminomethyltransferase): LOC122257971 (122257971).
(3) Dihydrolipoylprotein => Lipoylprotein. Dihydrolipoylprotein + NAD+ <=> Lipoylprotein + NADH + H+ (R03815, EC 1.8.1.4). Catalysed by dihydrolipoyl dehydrogenase: 122250984.
(4) From the substrate of step 2: Glycine + Tetrahydrofolate => Ammonia + 5,10-Methylenetetrahydrofolate. Glycine + Tetrahydrofolate + NAD+ <=> 5,10-Methylenetetrahydrofolate + Ammonia + CO2 + NADH + H+ (R01221, EC 1.4.1.27). Catalysed by glycine cleavage system P protein (glycine dehydrogenase): 122248491, 122260382; dihydrolipoyl dehydrogenase: 122250984; glycine cleavage system T protein (aminomethyltransferase): LOC122257971; glycine cleavage system H protein: ppl (122243156).

[Betaine metabolism, animals, betaine => glycine (module M00974, complete in this genome)]
(1) Betaine => N,N-Dimethylglycine. Betaine + L-Homocysteine <=> N,N-Dimethylglycine + L-Methionine (R02821, EC 2.1.1.5). Catalysed by betaine-homocysteine S-methyltransferase: LOC122245301 (122245301), LOC122247003 (122247003), LOC122258389 (122258389), LOC122266441 (122266441).
(2) N,N-Dimethylglycine => Sarcosine. N,N-Dimethylglycine + Tetrahydrofolate + Electron-transferring flavoprotein <=> Sarcosine + 5,10-Methylenetetrahydrofolate + Reduced electron-transferring flavoprotein (R01565, EC 1.5.8.4). Catalysed by dimethylglycine dehydrogenase: 122247004.
(3) Sarcosine => Glycine. Sarcosine + Tetrahydrofolate + Electron-transferring flavoprotein <=> Glycine + 5,10-Methylenetetrahydrofolate + Reduced electron-transferring flavoprotein (R00611, EC 1.5.8.3). Catalysed by sarcosine dehydrogenase: LOC122255467 (122255467), Sardh (122265981).

[Cysteine biosynthesis, homocysteine + serine => cysteine (module M00338, complete in this genome)]
(1) L-Serine + L-Homocysteine => L-Cystathionine. L-Serine + L-Homocysteine <=> L-Cystathionine + H2O (R01290, EC 4.2.1.22). Catalysed by cystathionine beta-synthase: LOC122248961 (122248961).
(2) L-Cystathionine <=> L-Cysteine. L-Cystathionine + H2O <=> L-Cysteine + Ammonia + 2-Oxobutanoate (R01001, EC 4.4.1.1). Catalysed by cystathionine gamma-lyase: Cth (122253533).

[Further reactions]
- Sarcosine => Glycine. Sarcosine + H2O + Oxygen <=> Glycine + Formaldehyde + Hydrogen peroxide (R00610, EC 1.5.3.1). Catalysed by sarcosine oxidase / L-pipecolate oxidase: LOC122246279 (122246279), LOC122248954 (122248954), LOC122248983 (122248983), LOC122254500 (122254500).
- Glycine <=> L-Serine. 5,10-Methylenetetrahydrofolate + Glycine + H2O <=> Tetrahydrofolate + L-Serine (R00945, EC 2.1.2.1). Catalysed by glycine hydroxymethyltransferase: 122257739, 122257742, Shmt (122260601).
- L-Serine => Pyruvate. L-Serine <=> Pyruvate + Ammonia (R00220, EC 4.3.1.17, 4.3.1.19). Catalysed by L-serine/L-threonine ammonia-lyase: 122259170.
- Betaine aldehyde => Betaine. Betaine aldehyde + NAD+ + H2O <=> Betaine + NADH + 2 H+ (R02565, EC 1.2.1.8). Catalysed by aldehyde dehydrogenase family 7 member A1: Aldh7A1 (122248207).
- Betaine aldehyde => Betaine. Betaine aldehyde + NADP+ + H2O <=> Betaine + NADPH + 2 H+ (R02566, EC 1.2.1.8). Catalysed by aldehyde dehydrogenase family 7 member A1: Aldh7A1.
- Glycine => Glyoxylate. Glycine + H2O + Oxygen <=> Glyoxylate + Ammonia + Hydrogen peroxide (R00366, EC 1.4.3.3). Catalysed by D-amino-acid oxidase: Daao2 (122249508).
- Glycine <=> Sarcosine. S-Adenosyl-L-methionine + Glycine <=> S-Adenosyl-L-homocysteine + Sarcosine (R00367, EC 2.1.1.20). Catalysed by glycine N-methyltransferase: Gnmt (122254528).
- Glycine <=> L-2-Amino-3-oxobutanoic acid. Acetyl-CoA + Glycine <=> CoA + L-2-Amino-3-oxobutanoic acid (R00371, EC 2.3.1.29). Catalysed by glycine C-acetyltransferase: Gcat (122250016).
- Aminoacetone => Methylglyoxal. Aminoacetone + H2O + Oxygen <=> Methylglyoxal + Ammonia + Hydrogen peroxide (R02529, EC 1.4.3.4). Catalysed by monoamine oxidase: 122251567.
- Glycine <=> Glyoxylate. Glycine + 2-Oxoglutarate <=> Glyoxylate + L-Glutamate (R00372, EC 2.6.1.44). Catalysed by alanine-glyoxylate transaminase / (R)-3-amino-2-methylpropionate-pyruvate transaminase: 122266894; alanine-glyoxylate transaminase / serine-glyoxylate transaminase / serine-pyruvate transaminase: Agxt (122249608).
- Glycine => 5-Aminolevulinate. Succinyl-CoA + Glycine <=> 5-Aminolevulinate + CoA + CO2 (R00830, EC 2.3.1.37). Catalysed by 5-aminolevulinate synthase: Alas (122256682).
- L-Threonine => 2-Oxobutanoate. L-Threonine <=> 2-Oxobutanoate + Ammonia (R00996, EC 4.3.1.19). Catalysed by L-serine/L-threonine ammonia-lyase: 122259170.
- L-Threonine => L-2-Amino-3-oxobutanoic acid. L-Threonine + NAD+ <=> L-2-Amino-3-oxobutanoic acid + NADH + H+ (R01465, EC 1.1.1.103). Catalysed by threonine 3-dehydrogenase: Tdh (122243790).
- L-Serine <=> Hydroxypyruvate. L-Serine + Pyruvate <=> Hydroxypyruvate + L-Alanine (R00585, EC 2.6.1.51). Catalysed by alanine-glyoxylate transaminase / serine-glyoxylate transaminase / serine-pyruvate transaminase: Agxt.
- L-Serine <=> Glycine. L-Serine + Glyoxylate <=> Hydroxypyruvate + Glycine (R00588, EC 2.6.1.45). Catalysed by alanine-glyoxylate transaminase / serine-glyoxylate transaminase / serine-pyruvate transaminase: Agxt.
- L-Serine <=> D-Serine (R00589, EC 5.1.1.18). Catalysed by serine racemase: LOC122265738 (122265738).
- D-Serine <=> Pyruvate. D-Serine <=> Pyruvate + Ammonia (R00221, EC 4.3.1.18). Catalysed by D-serine ammonia-lyase: 122261934.
- L-Serine => L-Cysteine. L-Serine + Hydrogen sulfide <=> L-Cysteine + H2O (R00891, EC 4.2.1.22). Catalysed by cystathionine beta-synthase: LOC122248961.
- D-Glycerate <=> Hydroxypyruvate. D-Glycerate + NAD+ <=> Hydroxypyruvate + NADH + H+ (R01388, EC 1.1.1.81). Catalysed by glyoxylate/hydroxypyruvate reductase: LOC122254184 (122254184).
- D-Glycerate <=> Hydroxypyruvate. D-Glycerate + NADP+ <=> Hydroxypyruvate + NADPH + H+ (R01392, EC 1.1.1.79, 1.1.1.81). Catalysed by glyoxylate/hydroxypyruvate reductase: LOC122254184.
- D-Glycerate => 2-Phospho-D-glycerate. D-Glycerate + ATP <=> 2-Phospho-D-glycerate + ADP (R08572, EC 2.7.1.165). Catalysed by glycerate 2-kinase: 122246667, 122264701.
- 2-Phospho-D-glycerate <=> 3-Phospho-D-glycerate (R01518, EC 5.4.2.11). Catalysed by 2,3-bisphosphoglycerate-dependent phosphoglycerate mutase: 122256238.

[Modules complete in this genome]
- Serine biosynthesis, glycerate-3P => serine (M00020)
- Cysteine biosynthesis, homocysteine + serine => cysteine (M00338)
- Glycine cleavage system (M00621)
- Betaine metabolism, animals, betaine => glycine (M00974)
